A KEGG organism pathway
Organism: Rhodovastum atsumiense (Prokaryotes > Bacteria > Alphaproteobacteria > Rhodovastum)
Projected from a reference pathway through KEGG orthologs, so not all of it need apply to this organism.

Reaction sequence 1:
(1) D-Glucose 1-phosphate => ADP-glucose. ATP + D-Glucose 1-phosphate <=> Diphosphate + ADP-glucose (R00948, EC 2.7.7.27). Catalysed by glucose-1-phosphate adenylyltransferase: glgC (RHOA_1734).
(2) ADP-glucose => Amylose. ADP-glucose + Amylose <=> ADP + Amylose (R02421, EC 2.4.1.21). Catalysed by starch synthase: glgA (RHOA_1733).
(3) Amylose <=> Starch (R02110, EC 2.4.1.18). Catalysed by 1,4-alpha-glucan branching enzyme: glgB (RHOA_1735), glgB (RHOA_6191).
(4) Starch => Maltodextrin. Starch + n H2O <=> (n+1) Maltodextrin (R11261, EC 3.2.1.68). Catalysed by isoamylase: glgX (RHOA_0127), glgX (RHOA_1732), glgX (RHOA_3730), glgX (RHOA_5470).
(5) Maltodextrin <=> 1-alpha-D-[(1->4)-alpha-D-Glucosyl](n-1)-alpha-D-glucopyranoside (R01824, EC 5.4.99.15). Catalysed by (1->4)-alpha-D-glucan 1-alpha-D-glucosylmutase: RHOA_0137.
(6) 1-alpha-D-[(1->4)-alpha-D-Glucosyl](n-1)-alpha-D-glucopyranoside => alpha,alpha-Trehalose. 1-alpha-D-[(1->4)-alpha-D-Glucosyl](n-1)-alpha-D-glucopyranoside + H2O <=> alpha,alpha-Trehalose + Maltodextrin (R11256, EC 3.2.1.141). Catalysed by maltooligosyltrehalose trehalohydrolase: treZ (RHOA_6192).

Reaction sequence 2:
(1) Starch => D-Glucose 1-phosphate. Starch + Orthophosphate <=> Amylose + D-Glucose 1-phosphate (R02111, EC 2.4.1.1). Catalysed by glycogen phosphorylase: glgP (RHOA_1736).
(2) D-Glucose 1-phosphate <=> D-Glucose 6-phosphate (R08639, EC 5.4.2.2). Catalysed by phosphoglucomutase: pgm (RHOA_2193).

Further reactions:
* D-Glucose 1-phosphate => UDP-glucose. UTP + D-Glucose 1-phosphate <=> Diphosphate + UDP-glucose (R00289, EC 2.7.7.9). Catalysed by UTP--glucose-1-phosphate uridylyltransferase: celA (RHOA_5242).
* D-Glucose 1-phosphate => CDP-glucose. CTP + D-Glucose 1-phosphate <=> Diphosphate + CDP-glucose (R00956, EC 2.7.7.33). Catalysed by glucose-1-phosphate cytidylyltransferase: rfbF (RHOA_0169).
* D-Glucose => D-Glucose 6-phosphate. ATP + D-Glucose <=> ADP + D-Glucose 6-phosphate (R00299, EC 2.7.1.2). Catalysed by glucokinase: glk (RHOA_1531).
* D-Glucose 6-phosphate <=> D-Fructose 6-phosphate (R00771, EC 5.3.1.9). Catalysed by glucose-6-phosphate isomerase: pgi (RHOA_2586).
* UDP-glucose + D-Glucose 6-phosphate => alpha,alpha'-Trehalose 6-phosphate. UDP-glucose + alpha-D-Glucose 6-phosphate <=> UDP + alpha,alpha'-Trehalose 6-phosphate (R02737, EC 2.4.1.15). Catalysed by trehalose 6-phosphate synthase: otsA (RHOA_5886), otsA (RHOA_6195).
* alpha,alpha'-Trehalose 6-phosphate => alpha,alpha-Trehalose. alpha,alpha'-Trehalose 6-phosphate + H2O <=> alpha,alpha-Trehalose + Orthophosphate (R02778, EC 3.1.3.12). Catalysed by trehalose 6-phosphate phosphatase: RHOA_5887.
* alpha-Maltose 1-phosphate => Amylose. alpha-Maltose 1-phosphate + Amylose(n) <=> Orthophosphate + Amylose(n+2) (R09994, EC 2.4.99.16). Catalysed by starch synthase (maltosyl-transferring): glgE (RHOA_6189).
* Cellulose => Cellodextrin. Cellulose + H2O <=> Cellulose + Cellodextrin (R11307, EC 3.2.1.4). Catalysed by endoglucanase: RHOA_1246, RHOA_5362.
* Cellodextrin <=> Cellobiose (R11308, EC 3.2.1.4). Catalysed by endoglucanase: RHOA_1246, RHOA_5362.
* Starch <=> Dextrin + Maltose (R02112, EC 3.2.1.1). Catalysed by alpha-amylase: RHOA_4443; maltose alpha-D-glucosyltransferase / alpha-amylase: RHOA_6190.
* Maltose => D-Glucose. Maltose + H2O <=> 2 D-Glucose (R00028, EC 3.2.1.20). Catalysed by alpha-glucosidase: aglA (RHOA_2067).
* Maltose <=> alpha,alpha-Trehalose (R01557, EC 5.4.99.16). Catalysed by maltose alpha-D-glucosyltransferase / alpha-amylase: RHOA_6190.
* Maltodextrin => Maltose. Maltodextrin + H2O <=> Maltose (R11262, EC 3.2.1.1). Catalysed by alpha-amylase: RHOA_4443; maltose alpha-D-glucosyltransferase / alpha-amylase: RHOA_6190.
* Sucrose => D-Glucose + D-Fructose. Sucrose + H2O <=> D-Fructose + D-Glucose (R00801, EC 3.2.1.20). Catalysed by alpha-glucosidase: aglA.
* D-Fructose => D-Fructose 6-phosphate. ATP + D-Fructose <=> ADP + D-Fructose 6-phosphate (R00760, EC 2.7.1.4). Catalysed by fructokinase: RHOA_0366, scrK (RHOA_0583), mak (RHOA_1675).
* UDP-glucose => Cellulose. UDP-glucose + Cellulose <=> UDP + Cellulose (R02889, EC 2.4.1.12). Catalysed by cellulose synthase (UDP-forming): bcsABII-A (RHOA_1168), bcsABII-B (RHOA_3750).

This pathway is Starch and sucrose metabolism - Rhodovastum atsumiense.
KEGG pathway rap00500
Class: Metabolism > Carbohydrate metabolism

Modules complete in this genome:
* Trehalose biosynthesis, D-glucose-1P => trehalose (M00565)
* Glycogen biosynthesis, glucose-1P => glycogen/starch (M00854)
